Pathway: Glutathione metabolism - Clostridium autoethanogenum
KEGG pathway cah00480
Organism: Clostridium autoethanogenum (Prokaryotes > Bacteria > Clostridia > Clostridium)
Projected from a reference pathway through KEGG orthologs, so not all of it need apply to this organism.
Class: Metabolism > Metabolism of other amino acids

Reactions:
* 5-Oxoproline => L-Glutamate. ATP + 5-Oxoproline + 2 H2O <=> ADP + Orthophosphate + L-Glutamate (R00251, EC 3.5.2.9). Catalysed by 5-oxoprolinase (ATP-hydrolysing) subunit A: CAETHG_0133; 5-oxoprolinase (ATP-hydrolysing) subunit C: CAETHG_0131.
* Glutathione => Cys-Gly + L-Glutamate. Glutathione + H2O <=> Cys-Gly + L-Glutamate (R00494, EC 3.4.19.13). Catalysed by gamma-glutamyltranspeptidase / glutathione hydrolase: ggt (CAETHG_4037).
* Glutathione + L-Amino acid => (5-L-Glutamyl)-L-amino acid + Cys-Gly. Glutathione + L-Amino acid <=> Cys-Gly + (5-L-Glutamyl)-L-amino acid (R01262, EC 2.3.2.2). Catalysed by gamma-glutamyltranspeptidase / glutathione hydrolase: ggt.
* R-S-Glutathione => R-S-Cysteinylglycine + L-Glutamate. R-S-Glutathione + H2O <=> R-S-Cysteinylglycine + L-Glutamate (R03916, EC 2.3.2.2). Catalysed by gamma-glutamyltranspeptidase / glutathione hydrolase: ggt.
* NADP+ => NADPH. 6-Phospho-D-gluconate + NADP+ <=> D-Ribulose 5-phosphate + CO2 + NADPH + H+ (R01528, EC 1.1.1.44). Catalysed by 6-phosphogluconate dehydrogenase: gnd (CAETHG_3250).
* Putrescine => Spermidine. S-Adenosylmethioninamine + Putrescine <=> 5'-Methylthioadenosine + Spermidine (R01920, EC 2.5.1.16). Catalysed by spermidine synthase: speE (CAETHG_0820).
* Cadaverine => Aminopropylcadaverine. S-Adenosylmethioninamine + Cadaverine <=> 5'-Methylthioadenosine + Aminopropylcadaverine (R08359, EC 2.5.1.16). Catalysed by spermidine synthase: speE.
